Organism: Stenotrophomonas terrae. Proteins placed by automatic annotation (unreviewed entries).

Sub-pathway: D-ribose 5-phosphate from beta-D-ribopyranose
Step 2 of 2: ribokinase (EC 2.7.1.15). Genes: rbsK (ABB27_18570, A0A0R0C8G6), rbsK (ABB27_13320, A0A0R0CAN7)
  D-ribose + ATP = D-ribose 5-phosphate + ADP + H(+) [RHEA:13697]

Pathway: D-ribose degradation (carbohydrate metabolism) in Stenotrophomonas terrae.
